Organism: Vibrio sinensis. Proteins placed by automatic annotation (unreviewed entries).

Member: galactokinase (EC 2.7.1.6). Genes: galK (DZ860_15665, A0A3A6QAZ5)
  alpha-D-galactose + ATP = alpha-D-galactose 1-phosphate + ADP + H(+) [RHEA:13553]
Member: UDP-glucose--hexose-1-phosphate uridylyltransferase (EC 2.7.7.12). Genes: DZ860_15670 (A0A3A6R0P7)
  alpha-D-galactose 1-phosphate + UDP-alpha-D-glucose = alpha-D-glucose 1-phosphate + UDP-alpha-D-galactose [RHEA:13989]
Member: UDP-glucose 4-epimerase (EC 5.1.3.2). Genes: galE (DZ860_02260, A0A3A6QT24), galE (DZ860_15675, A0A3A6QZT1)
  UDP-alpha-D-glucose = UDP-alpha-D-galactose [RHEA:22168]

Pathway: galactose metabolism (carbohydrate metabolism) in Vibrio sinensis.
